L-valine biosynthesis in Bacillus cereus

Class: Amino-acid biosynthesis. Proteins placed by automatic annotation (unreviewed entries).

Sub-pathway: L-valine from pyruvate
Step 4 of 4: branched-chain-amino-acid transaminase (EC 2.6.1.42). Genes: ilvE (Q84CY8)
  L-leucine + 2-oxoglutarate = 4-methyl-2-oxopentanoate + L-glutamate [RHEA:18321]
  L-valine + 2-oxoglutarate = 3-methyl-2-oxobutanoate + L-glutamate [RHEA:24813]
  L-isoleucine + 2-oxoglutarate = (S)-3-methyl-2-oxopentanoate + L-glutamate [RHEA:24801]
Step 4 of 4: branched-chain-amino-acid transaminase (EC 2.6.1.42). Genes: ilvE (Q84CY6)
  L-isoleucine + 2-oxoglutarate = (S)-3-methyl-2-oxopentanoate + L-glutamate [RHEA:24801]
  L-valine + 2-oxoglutarate = 3-methyl-2-oxobutanoate + L-glutamate [RHEA:24813]
  L-leucine + 2-oxoglutarate = 4-methyl-2-oxopentanoate + L-glutamate [RHEA:18321]
